One subsystem of EMBL GEMs Sphingobacterium wenxiniae DSM 22789, a genome-scale metabolic model of Sphingobacterium wenxiniae DSM 22789: 66 reactions and 29 genes.
The model file names no subsystems; reactions are grouped by the subsystem or pathway that their identifiers have in BiGG, VMH, KEGG or MetaCyc, so a group may be only a fragment of its pathway.

reaction | equation | compartment | EC | gene rule | PMID
2 Phosphoglycolate transport inout via proton symport | H+ [extracellular space] + 2-Phosphoglycolate [extracellular space] <=> 2-Phosphoglycolate [cytosol] + H+ [cytosol] | several | - | - | -
6 Phospho D gluconate transport inout via proton symport | H+ [extracellular space] + 6-Phospho-D-gluconate [extracellular space] <=> 6-Phospho-D-gluconate [cytosol] + H+ [cytosol] | several | - | - | -
L arabinitol transport via passive diffusion | L Arabinitol [extracellular space] <=> L Arabinitol [cytosol] | several | - | - | -
Adenosine transport in via proton symport | Adenosine [extracellular space] + H+ [extracellular space] => Adenosine [cytosol] + H+ [cytosol] | several | - | WP_093367199.1 | -
Agmatine/putrescine antiporter (periplasm) | Putrescine [cytosol] + Agmatine [periplasm] <=> Agmatine [cytosol] + Putrescine [periplasm] | several | - | WP_093363346.1 | -
L-arabinose transport via proton symport | L-Arabinose [extracellular space] + H+ [extracellular space] <=> L-Arabinose [cytosol] + H+ [cytosol] | several | - | WP_093363192.1 | -
L aspartate reversible transport via proton symport | L-Aspartate [extracellular space] + H+ [extracellular space] <=> L-Aspartate [cytosol] + H+ [cytosol] | several | - | WP_093363865.1 | -
Calcium efflux  via ABC system | ATP [cytosol] + Calcium [cytosol] + H2O [cytosol] => ADP [cytosol] + H+ [cytosol] + Phosphate [cytosol] + Calcium [extracellular space] | several | 3.6.3, 3.6.3.8 | WP_093367193.1 | -
Cadmium transport out via ABC system | ATP [cytosol] + Cadmium [cytosol] + H2O [cytosol] => ADP [cytosol] + H+ [cytosol] + Phosphate [cytosol] + Cadmium [extracellular space] | several | 3.6.3.46 | WP_013597178.1 or WP_093366740.1 | -
Cobalt (Co+2) transport via diffusion (extracellular to cytoplasm) | Co2+ [cytosol] <=> Co2+ [extracellular space] | several | - | WP_093365715.1 | -
Chromate transport out via proton antiport | H+ [extracellular space] + Chromate [cytosol] => H+ [cytosol] + Chromate [extracellular space] | several | - | WP_093366750.1 | -
Cytosine transport in via proton symport | Cytosine [extracellular space] + H+ [extracellular space] => Cytosine [cytosol] + H+ [cytosol] | several | - | - | -
Copper export via ATPase | ATP [cytosol] + Cu2+ [cytosol] + H2O [cytosol] => ADP [cytosol] + H+ [cytosol] + Phosphate [cytosol] + Cu2+ [extracellular space] | several | 3.6.3.4 | WP_093364567.1 or WP_093366307.1 | -
Cytidine transport in via proton symport | Cytidine [extracellular space] + H+ [extracellular space] => Cytidine [cytosol] + H+ [cytosol] | several | - | WP_093367199.1 | -
D-alanine transport via proton symport | D-Alanine [extracellular space] + H+ [extracellular space] <=> D-Alanine [cytosol] + H+ [cytosol] | several | - | WP_093363545.1 | -
Dodecanoate transport via proton symport | Dodecanoate (n-C12:0) [periplasm] + H+ [periplasm] => Dodecanoate (n-C12:0) [cytosol] + H+ [cytosol] | several | - | - | -
Dihydroxyacetone transport via facilitated diffusion | Dihydroxyacetone [extracellular space] <=> Dihydroxyacetone [cytosol] | several | - | - | -
Ethanolamine transport inout via proton symport | Ethanolamine [extracellular space] + H+ [extracellular space] => Ethanolamine [cytosol] + H+ [cytosol] | several | - | WP_093366891.1 | -
Iron (II) transport via ABC system | ATP [cytosol] + H2O [cytosol] + Fe2+ [extracellular space] => ADP [cytosol] + Fe2+ [cytosol] + H+ [cytosol] + Phosphate [cytosol] | several | - | WP_093363343.1 or WP_093363611.1 or WP_093365476.1 | -
Fumarate reversible transport via symport | Fumarate [extracellular space] + H+ [extracellular space] <=> Fumarate [cytosol] + H+ [cytosol] | several | - | WP_093363865.1 | -
D galactose transport in via proton symport | D-Galactose [extracellular space] + H+ [extracellular space] => D-Galactose [cytosol] + H+ [cytosol] | several | - | WP_093363192.1 or WP_093364611.1 | -
Galactitol transport via PEP:Pyr PTS | Phosphoenolpyruvate [cytosol] + Galactitol [extracellular space] => Galactitol 1-phosphate [cytosol] + Pyruvate [cytosol] | several | - | - | -
D-galacturonate transport via proton symport, reversible | D-Galacturonate [extracellular space] + H+ [extracellular space] <=> D-Galacturonate [cytosol] + H+ [cytosol] | several | - | WP_093365822.1 | -
D-gluconate transport via proton symport, reversible | D-Gluconate [extracellular space] + H+ [extracellular space] <=> D-Gluconate [cytosol] + H+ [cytosol] | several | - | WP_093367413.1 | -
D-glucuronate transport via proton symport, reversible | D-Glucuronate [extracellular space] + H+ [extracellular space] <=> D-Glucuronate [cytosol] + H+ [cytosol] | several | - | WP_093365822.1 | -
Glucan transport via ATP transporter | ATP [cytosol] + H2O [cytosol] + Beta-1,3/1,4-glucan (Barley, n=6, Glc beta1->3,4 Glc) [extracellular space] => ADP [cytosol] + H+ [cytosol] + Phosphate [cytosol] + Beta-1,3/1,4-glucan (Barley, n=6, Glc beta1->3,4 Glc) [cytosol] | several | - | - | -
Glucan transport via ATP transporter | ATP [cytosol] + H2O [cytosol] + Beta-1,3/1,4-glucan (Barley, n=4, Glc beta1->3,4 Glc) [extracellular space] => ADP [cytosol] + H+ [cytosol] + Phosphate [cytosol] + Beta-1,3/1,4-glucan (Barley, n=4, Glc beta1->3,4 Glc) [cytosol] | several | - | - | -
L glutamate transport via proton symport  reversible | L-Glutamate [extracellular space] + H+ [extracellular space] <=> L-Glutamate [cytosol] + H+ [cytosol] | several | - | WP_093363865.1 | -
Na+/glutamate symport | L-Glutamate [extracellular space] + Sodium [extracellular space] => L-Glutamate [cytosol] + Sodium [cytosol] | several | - | WP_093363865.1 | -
Glycine betaine transport via proton symport, reversible | Glycine betaine [extracellular space] + H+ [extracellular space] <=> Glycine betaine [cytosol] + H+ [cytosol] | several | - | WP_093363800.1 or WP_093365031.1 | -
Glycerol transport via uniport (facilitated diffusion) | Glycerol [extracellular space] => Glycerol [cytosol] | several | - | WP_093363353.1 | -
Hexadecanoate transport via proton symport | H+ [periplasm] + Hexadecanoate (n-C16:0) [periplasm] => H+ [cytosol] + Hexadecanoate (n-C16:0) [cytosol] | several | - | WP_093366589.1 | -
L histidine reversible transport via proton symport | H+ [extracellular space] + L-Histidine [extracellular space] <=> H+ [cytosol] + L-Histidine [cytosol] | several | - | WP_093363346.1 | -
L isoleucine reversible transport via proton symport | H+ [extracellular space] + L-Isoleucine [extracellular space] <=> H+ [cytosol] + L-Isoleucine [cytosol] | several | - | WP_093366030.1 | -
Inosine transport in via proton symport | H+ [extracellular space] + Inosine [extracellular space] => H+ [cytosol] + Inosine [cytosol] | several | - | WP_093367199.1 | -
Inositol transport in via proton symport | H+ [extracellular space] + Myo-Inositol [extracellular space] <=> H+ [cytosol] + Myo-Inositol [cytosol] | several | - | - | -
L leucine reversible transport via proton symport | H+ [extracellular space] + L-Leucine [extracellular space] <=> H+ [cytosol] + L-Leucine [cytosol] | several | - | WP_093366030.1 | -
Laminoribiose transport via ABC-transporter | ATP [cytosol] + H2O [cytosol] + Laminaribiose [extracellular space] => ADP [cytosol] + H+ [cytosol] + Phosphate [cytosol] + Laminaribiose [cytosol] | several | - | - | -
L lysine transport out via proton antiport reversible | L-Lysine [cytosol] + H+ [extracellular space] => H+ [cytosol] + L-Lysine [extracellular space] | several | - | WP_093364789.1 | -
L malate reversible transport via proton symport | H+ [extracellular space] + L-Malate [extracellular space] <=> H+ [cytosol] + L-Malate [cytosol] | several | - | WP_093363865.1 | -
Malate transport via diffusion (periplasm to cytosol) | H+ [periplasm] + L-Malate [periplasm] <=> H+ [cytosol] + L-Malate [cytosol] | several | - | - | -
Magnesium transport in/out via permease (no H+) | Magnesium [extracellular space] => Magnesium [cytosol] | several | - | WP_093365715.1 or WP_093366885.1 | -
Sodium proton antiporter (H:NA is 2) | Sodium [cytosol] + 2 H+ [extracellular space] => 2 H+ [cytosol] + Sodium [extracellular space] | several | - | WP_093365068.1 | -
Nickel transport via ABC system | ATP [cytosol] + H2O [cytosol] + Nickel [extracellular space] => ADP [cytosol] + H+ [cytosol] + Nickel [cytosol] + Phosphate [cytosol] | several | 3.6.3.24 | - | -
Nitrite transport in via proton symport, reversible | H+ [extracellular space] + Nitrite [extracellular space] <=> H+ [cytosol] + Nitrite [cytosol] | several | - | - | -
O-antigen unit (O5) translocase | H+ [periplasm] + Undecaprenyl diphosphate galactose-rhamnose-mannose-abequose-acetyl [cytosol] => H+ [cytosol] + Undecaprenyl diphosphate galactose-rhamnose-mannose-abequose-acetyl [periplasm] | several | - | - | -
O-antigen unit (O5) translocase | Undecaprenyl diphosphate galactose-rhamnose-mannose-abequose-acetyl [periplasm] => Undecaprenyl diphosphate galactose-rhamnose-mannose-abequose-acetyl [extracellular space] | several | - | - | -
Octadecanoate transport via proton symport | H+ [periplasm] + Octadecanoate (n-C18:0) [periplasm] => H+ [cytosol] + Octadecanoate (n-C18:0) [cytosol] | several | - | - | -
Octadecenoate transport via proton symport | H+ [periplasm] + Octadecenoate (n-C18:1) [periplasm] => H+ [cytosol] + Octadecenoate (n-C18:1) [cytosol] | several | - | - | -
L phenylalanine reversible transport via proton symport | H+ [extracellular space] + L-Phenylalanine [extracellular space] <=> H+ [cytosol] + L-Phenylalanine [cytosol] | several | - | WP_093363346.1 | -
Phosphate transport via ABC system | ATP [cytosol] + H2O [cytosol] + Phosphate [extracellular space] => ADP [cytosol] + H+ [cytosol] + 2 Phosphate [cytosol] | several | 3.6.3.27 | WP_093363945.1 | -
Raffinose transport in via proton symport | H+ [extracellular space] + Raffinose [extracellular space] => H+ [cytosol] + Raffinose [cytosol] | several | - | - | -
Sulfate transport in via proton symport | H+ [extracellular space] + Sulfate [extracellular space] => H+ [cytosol] + Sulfate [cytosol] | several | - | WP_093363650.1 | -
Spermidine transport via ABC system | ATP [cytosol] + H2O [cytosol] + Spermidine [extracellular space] => ADP [cytosol] + H+ [cytosol] + Phosphate [cytosol] + Spermidine [cytosol] | several | 3.6.3.31 | - | -
Sulfur diffusion | Sulfur [extracellular space] <=> Sulfur [cytosol] | several | - | none (spontaneous) | -
Sucrose transport via PEP:Pyr PTS | Phosphoenolpyruvate [cytosol] + Sucrose [extracellular space] => Pyruvate [cytosol] + Sucrose 6-phosphate [cytosol] | several | - | - | -
Thymidine transport in via proton symport | H+ [extracellular space] + Thymidine [extracellular space] => H+ [cytosol] + Thymidine [cytosol] | several | - | WP_093367199.1 | -
Thymine transport inout via proton symport | H+ [extracellular space] + Thymine [extracellular space] <=> H+ [cytosol] + Thymine [cytosol] | several | - | - | -
L tryptophan reversible transport via proton symport | H+ [extracellular space] + L-Tryptophan [extracellular space] <=> H+ [cytosol] + L-Tryptophan [cytosol] | several | - | WP_093363346.1 | -
Tetradecanoate transport via proton symport | H+ [periplasm] + Tetradecanoate (n-C14:0) [periplasm] => H+ [cytosol] + Tetradecanoate (n-C14:0) [cytosol] | several | - | - | -
L tyrosine reversible transport via proton symport | H+ [extracellular space] + L-Tyrosine [extracellular space] <=> H+ [cytosol] + L-Tyrosine [cytosol] | several | - | WP_093363346.1 | -
L valine reversible transport via proton symport | H+ [extracellular space] + L-Valine [extracellular space] <=> H+ [cytosol] + L-Valine [cytosol] | several | - | WP_093366030.1 | -
Xylotriose ABC transport | ATP [cytosol] + H2O [cytosol] + Xylotriose [extracellular space] => ADP [cytosol] + H+ [cytosol] + Phosphate [cytosol] + Xylotriose [cytosol] | several | - | - | -
Oligo-xylan ABC transport | ATP [cytosol] + H2O [cytosol] + Xylan (4 backbone units, 1 glcur side chain) [extracellular space] => ADP [cytosol] + H+ [cytosol] + Phosphate [cytosol] + Xylan (4 backbone units, 1 glcur side chain) [cytosol] | several | - | - | -
Xylobiose ABC transport | ATP [cytosol] + H2O [cytosol] + Xylobiose [extracellular space] => ADP [cytosol] + H+ [cytosol] + Phosphate [cytosol] + Xylobiose [cytosol] | several | - | - | -
D-xylose transport in via proton symport | H+ [extracellular space] + D-Xylose [extracellular space] => H+ [cytosol] + D-Xylose [cytosol] | several | - | WP_093363192.1 | -

Genes: WP_093367199.1, WP_093363346.1, WP_093363192.1, WP_093363865.1, WP_093367193.1, WP_013597178.1, WP_093366740.1, WP_093365715.1, WP_093366750.1, WP_093364567.1, WP_093366307.1, WP_093363545.1, WP_093366891.1, WP_093363343.1, WP_093363611.1, WP_093365476.1, WP_093364611.1, WP_093365822.1, WP_093367413.1, WP_093363800.1, WP_093365031.1, WP_093363353.1, WP_093366589.1, WP_093366030.1, WP_093364789.1, WP_093366885.1, WP_093365068.1, WP_093363945.1, WP_093363650.1

Subsystem: Transport